Molybdopterin biosynthesis in Hymenobacter glacialis

Class: Cofactor biosynthesis. Proteins placed by automatic annotation (unreviewed entries).

Member: molybdopterin molybdotransferase (EC 2.10.1.1). Genes: BEN48_14395 (A0A1G1T3J7)
  adenylyl-molybdopterin + molybdate = Mo-molybdopterin + AMP + H(+) [RHEA:35047]
Member: GTP 3',8-cyclase (EC 4.1.99.22). Genes: BEN48_14360 (A0A1G1T3K5)
  GTP + AH2 + S-adenosyl-L-methionine = (8S)-3',8-cyclo-7,8-dihydroguanosine 5'-triphosphate + 5'-deoxyadenosine + L-methionine + A + H(+) [RHEA:49576]
Member: cyclic pyranopterin monophosphate synthase (EC 4.6.1.17). Genes: BEN48_14385 (A0A1G1T3I5)
  (8S)-3',8-cyclo-7,8-dihydroguanosine 5'-triphosphate = cyclic pyranopterin phosphate + diphosphate [RHEA:49580]
Other members. Genes: BEN48_14365 (A0A1G1T3H8)
